Organism: Rattus norvegicus (translated from human by orthology)

Regulation collected from pathway and interaction resources:
- A0A0G2JSI8 regulates transcription of [this gene product] [HTRIdb; PMID 20610535]
- Foxp3 regulates transcription of [this gene product] [HTRIdb; PMID 20554955]
- Binding partners, no direction known: Phlpp1 [HINT, InnateDB; PMID 19615732, 22391563, 27880917, 33961781]; Wdr48 [DIP, HINT, Lit-BM-17; PMID 26388029, 19615732, 31632687, 33961781, 19075014, 21183687, 24850727, 25744535, 26186194, 27463890]

Target: A0A8I6A5E0
Identifier: A0A8I6A5E0